# Integrated stress response (ISR) signaling pathway - Clostridium argentinense
KEGG pathway carg04156
Organism: Clostridium argentinense (Prokaryotes > Bacteria > Clostridia > Clostridium)
Derived from the reference map by orthology, which does not show that the pathway is active here.
Class: Cellular Processes > Cell growth and death

## Genes
RSJ17_16620: molecular chaperone HtpG [K04079]
RSJ17_01440: tRNA-Met [K14230]
RSJ17_03210: tRNA-Met [K14230]
RSJ17_03215: tRNA-Met [K14230]
RSJ17_03225: tRNA-Met [K14230]
RSJ17_03235: tRNA-Met [K14230]
RSJ17_03240: tRNA-Met [K14230]
RSJ17_03245: tRNA-Met [K14230]
RSJ17_03375: tRNA-Met [K14230]
RSJ17_14000: molecular chaperone DnaK [K04043]
RSJ17_19785: molecular chaperone GroEL [K04077; EC 5.6.1.7]
